L-valine biosynthesis in Pannonibacter indicus

Class: Amino-acid biosynthesis. Proteins placed by automatic annotation (unreviewed entries).

Sub-pathway: L-valine from pyruvate
Step 1 of 4: acetolactate synthase (EC 2.2.1.6). Genes: Ga0061067_101151 (A0A0K6HLT6), Ga0061067_101150 (A0A0K6HLX9)
  2 pyruvate + H(+) = (2S)-2-acetolactate + CO2 [RHEA:25249]
Step 2 of 4: ketol-acid reductoisomerase (NADP(+)) (EC 1.1.1.86); ketol-acid reductoisomerase [NAD(P)(+)] (EC 1.1.1.383). Genes: ilvC (Ga0061067_101159, A0A0K6HLZ4)
  (2R)-2,3-dihydroxy-3-methylbutanoate + NADP(+) = (2S)-2-acetolactate + NADPH + H(+) [RHEA:22068]
  (2R,3R)-2,3-dihydroxy-3-methylpentanoate + NADP(+) = (S)-2-ethyl-2-hydroxy-3-oxobutanoate + NADPH + H(+) [RHEA:13493]
Step 3 of 4: dihydroxy-acid dehydratase (EC 4.2.1.9). Genes: ilvD (Ga0061067_10545, A0A0K6HZ07)
  (2R,3R)-2,3-dihydroxy-3-methylpentanoate = (S)-3-methyl-2-oxopentanoate + H2O [RHEA:27694]
  (2R)-2,3-dihydroxy-3-methylbutanoate = 3-methyl-2-oxobutanoate + H2O [RHEA:24809]
Step 4 of 4: branched-chain-amino-acid transaminase (EC 2.6.1.42). Genes: ilvE (Ga0061067_101332, A0A0K6HN30)
  L-isoleucine + 2-oxoglutarate = (S)-3-methyl-2-oxopentanoate + L-glutamate [RHEA:24801]
  L-valine + 2-oxoglutarate = 3-methyl-2-oxobutanoate + L-glutamate [RHEA:24813]
  L-leucine + 2-oxoglutarate = 4-methyl-2-oxopentanoate + L-glutamate [RHEA:18321]
